EBP targets
Arabidopsis thaliana, PlantRegMap

Transcription factor gene: AT3G16770
Family: ERF
Product: ethylene-responsive element binding protein
Method: promoter scan with the factor's binding motif, no further support

Genes with the motif in their promoter (547):
AT3G01930, BLOS1, mtACP3, Cand6, AT3G25660, pde191, AT2G15630, LLG1, AT5G09380, SUC5, AT1G24996, AT3G56830, AGL62, GIK, AT1G04778, AT4G05170, RPL23AA, AT4G19970, AT5G10890, smB, AT1G33840, CER7, AT4G15096, AT4G14820, AT2G21680,
AT3G11470, AT1G34315, AT5G49370, AT4G31530, GAF1, emb1513, AT1G71280, AT1G71865, AT5G18770, AT2G37680, AT2G29770, AT1G31730, AT3G17720, AT3G15251, AT2G32179, AT4G11870, AT3G46080, AT4G25719, CIPK7, AT2G07363, AT4G40065, AT5G65490, DRM2, AT4G19270, SDN1,
AT4G16900, AlaAT1, AT2G42720, RECQ4A, MIR777, AT3G49645, PD1, AT1G80470, SOX, RCY1, HDG10, AT5G16375, AT5G53080, EXO70D1, AT3G24216, MEF29, AT3G45525, AT4G31520, AT3G24190, AT4G02940, AT4G05460, AT1G30475, AT5G27470, PRA1.E, AT4G12540,
AT5G19050, AT3G24070, AT1G79210, AT5G56810, AT2G01554, RIN1, AT4G25710, AT3G26490, ENODL18, NRPB1, AT2G01920, AT2G29810, AT2G44640, AT1G28760, ZIP12, RBP45B, GATL2, AT3G43750, AT5G25400, AT3G27329, RHA1B, FLA8, MTP11, AT2G42650, VPS60.2,
AT5G26731, EMB2786, FBA4, AT1G77350, AT5G65495, AT1G02190, PUM13, AT1G17330, GAPCP-2, AT2G35480, SELT, AT3G45443, AT1G24822, AT2G01422, XRN2, AT5G02430, AT1G31150, AT3G57460, SFGH, AT3G04890, AT3G53270, AT3G01920, AT5G09560, AT1G25097, AT1G32650,
AT2G20720, AT4G15730, AT5G18740, TOP3A, AT4G20030, AT4G39060, AT2G28426, AT3G11325, AT3G06470, AT4G39590, AT4G38225, AT2G32000, AT3G50190, AT3G03702, NUDT21, AT5G09540, AT3G56130, AT4G10740, AT2G16190, AT1G01930, AT4G37553, AT3G32930, AT3G26870, AT1G43310, AT3G05570,
AT5G12190, AT4G30740, AT4G19940, SPL2, AT4G01593, AT3G23970, AT5G45490, AT3G59450, AT5G15175, AT2G06000, AT5G05420, AT1G21327, UBC6, UCL1, AT3G60320, ABCG43, AT5G45210, AT1G11640, AT4G16215, LRX3, AT5G07650, AT1G79075, AT1G06900, PRP1, MAML-4,
AT1G48210, PUM20, XXT4, AT3G46070, AT5G01970, AT4G08867, PRD1, AT1G47497, AT1G06002, AT1G55675, AT5G57830, CYP89A6, AT1G73875, AT5G43680, TAP46, AT5G43245, GEM, AT2G29679, AT5G58370, IREG1, AT4G20760, AT2G47870, AT5G19025, GLN1.3, NMD3,
AT2G02061, PDE320, AT3G06570, AT1G48750, AT1G32660, AT4G00030, RAN3, AT2G29830, FRI, TDP1, AT1G61540, MIR823, AT5G57345, AT1G80720, XT1, AT1G15830, MAP1D, REV3, AT1G27880, AT5G24050, AT4G21240, AT1G74330, AT3G44830, AT1G68200, AT5G04790,
AT3G06640, AUG7, NFU2, RS27A, Hsp70-15, AT3G60270, AVA-P2, PLL1, AT5G39010, AT2G37310, WRKY12, AT5G09390, GLT1, AT4G17910, AT2G30560, ABCG32, ATE2, AT3G28810, AT2G31981, ATMG01000, SIGF, AT1G01940, AT1G21960, VLN2, AT1G20490,
AT3G24068, CSDP1, AT1G25180, DBR1, AT1G23970, MEE12, AT5G63085, AT5G45200, CPNIFS, AT1G25112, NAC077, WTF1, AT3G13175, BSK11, AT5G41270, AT3G24580, SYN1, AT5G27410, AT3G62200, AT4G17565, AT1G51580, TRFL7, AT4G10750, UBC32, AT5G48710,
PMT2, NMT1, AT5G65615, GAMMA-H2AX, AT5G45790, AT5G18800, CXE13, AT4G39753, AT5G38370, AT1G36078, SIR, AT1G02180, AT2G04340, AT1G47940, GAPC1, AT1G27090, AT5G65340, AT2G29860, AT4G28930, AT5G18760, AT5G34869, AT4G01040, ERF10, ATL63, AT5G44220,
AT2G21780, AT5G55508, AT4G36510, CIPK18, AT3G26147, NAC004, AT4G14170, NRPB8B, AT1G23037, AT5G01980, AT3G43583, AT3G13226, AT1G47340, AT2G44195, AT1G24851, AT1G77122, AT1G11630, AT5G04047, AT4G18860, AT3G51265, AT2G05760, AT5G25800, AT3G51270, AT5G55580, AT3G28899,
EID1, AT1G74400, AT5G26840, AT4G36000, DRT102, AT5G53010, AT1G31835, GSTU13, AT5G47930, ATXR2, AT2G35075, AT1G79540, CYP98A9, AT5G26180, AT4G14810, AT1G55000, AT5G04050, AT5G03030, AT2G43760, AT5G28560, CDC6, AT4G08593, AT5G11230, AT1G73340, AT2G11623,
AT3G01513, AT3G24850, AT5G09655, AT3G16990, AT1G70810, AT5G11760, AT4G31980, AT3G03230, AT2G01640, AT1G23700, AT5G01910, AT4G21580, AAP8, AT1G17520, AT5G18470, AT5G41265, ALMT9, AT1G29680, AT2G20635, AT1G27480, MET18, AT3G50140, AT1G74456, AT5G13610, AT2G37690,
ATNTT2, AT3G04150, AT1G23830, AT3G57630, Mik, AT5G16235, NDPK2, AT3G18230, AT1G25682, AT2G40955, GLX1, AT5G25990, AT1G63300, ABCG42, NTMC2T5.1, AT1G25025, AT5G18790, EXPA9, AT5G22700, STN8, AT3G09110, AT3G24506, AT1G15530, ALA1, AT1G51370,
AT1G35900, HPL1, AT1G79220, AT3G44070, FCLY, EMP1, AT3G48620, CYP71B21, AT5G52070, AT2G33180, AT5G58210, AT2G29800, AT3G50250, AT3G23950, AT3G44240, AT1G74390, AT1G77340, AT1G73320, AT2G44630, AT1G54930, AT3G32920, AT5G63440, IBS1, AT3G02065, AGL26,
AT2G22060, SDN2, emb2204, FDM3, AT4G36140, AT1G33010, AT4G16915, AT1G72855, AT5G26710, RUS4, AT2G28920, AT3G42130, AT4G19580, AT3G62530, AT5G20110, AT3G61105, AT2G07521, AT1G48200, AT1G22080, LGT5, AT2G29590, AT5G27400, AT4G04925, AAE5, AT5G27460,
AT1G33710, AT1G72900, AT4G19240, AT3G29036, AT4G32600, AT3G61260, MEE48, AT4G11355, ACD11, FLOT1, AT4G07786, AT5G63080, AT5G10710, AT2G19050, TIM23-1, TAFII21, AT3G30456, AT5G28750, GEA6, RAE1, AT2G11626, AT5G50780, AT3G14480, AT2G16200, emb1187,
AT3G20490, AAC2, AT1G68300, AT5G03100, CDF1, AT3G21330, AT3G47630, AT3G09890, AT3G10986, AT1G80570, CIPK9, AT1G29355, AT1G43910, AT1G77540, AT3G56840, AT4G17483, AT1G68280, AT3G44006, AT5G22870, PQL3, AT3G25060, AHP2, FRA1, ATPUP13, AT3G02630,
PAB7, SIRB, AT4G05490, AT4G26120, MYC3, AT4G14390, NF-YC7, AT1G34570, AT3G28310, SAR3, AT5G39020, NRPA2, GPDHC1, AT1G71370, AT5G62370, AT2G07751, CYP71B9, AT5G04800, LBD4, AT2G40020, ATMG01010, AT2G37320, TGH, AT3G01980, AT2G07835,
SD3, LSF1, AT5G16740, AT1G18680, AT5G10700, AT2G47530, NAC023, AT5G52380, AT1G12180, AT5G60580, AT2G20690, AT1G20405, AT1G33860, LHCB6, AT5G35890, AT3G61100, CIPK4, AT5G57567, CPK34, AT4G15242, AT3G19630, AT3G51180
